L-cysteine biosynthesis in Paraburkholderia panacisoli

Class: Amino-acid biosynthesis. Proteins placed by automatic annotation (unreviewed entries).

Sub-pathway: L-cysteine from L-serine
Step 1 of 2: serine O-acetyltransferase (EC 2.3.1.30). Genes: cysE (FVF58_01780, A0A5B0HLE6)
  L-serine + acetyl-CoA = O-acetyl-L-serine + CoA [RHEA:24560]
Step 2 of 2: cysteine synthase (EC 2.5.1.47). Genes: cysM (FVF58_31185, A0A5B0GQD4)
  O-acetyl-L-serine + hydrogen sulfide = L-cysteine + acetate [RHEA:14829]
